Pathway: Apoptosis - Antechinus flavipes (yellow-footed antechinus)
KEGG pathway afz04210
Organism: Antechinus flavipes (yellow-footed antechinus) (Eukaryotes > Animals > Mammals > other Metatheria)
The steps and any description are KEGG's general ones. This genome's genes are matched to them by orthology.
Class: Cellular Processes > Cell growth and death

Apoptosis is a genetically programmed process for the elimination of damaged or redundant cells by activation of caspases (aspartate-specific cysteine proteases). The onset of apoptosis is controlled by numerous interrelating processes. The 'extrinsic' pathway involves stimulation of members of the tumor necrosis factor (TNF) receptor subfamily, such as TNFRI, CD95/Fas or TRAILR (death receptors), located at the cell surface, by their specific ligands, such as TNF-alpha, FasL or TRAIL, respectively. The 'intrinsic' pathway is activated mainly by non-receptor stimuli, such as DNA damage, ER stress, metabolic stress, UV radiation or growth-factor deprivation. The central event in the 'intrinsic' pathway is the mitochondrial outer membrane permeabilization (MOMP), which leads to the release of cytochrome c. These two pathways converge at the level of effector caspases, such as caspase-3 and caspase-7. The third major pathway is initiated by the constituents of cytotoxic granules (e.g. Perforin and Granzyme B) that are released by CTLs (cytotoxic T-cells) and NK (natural killer) cells. Granzyme B, similarly to the caspases, cleaves its substrates after aspartic acid residues, suggesting that this protease has the ability to activate members of the caspase family directly. It is the balance between the pro-apoptotic and anti-apoptotic signals that eventually determines whether cells will undergo apoptosis, survive or proliferate. TNF family of ligands activates anti-apoptotic or cell-survival signals as well as apoptotic signals. NGF and Interleukin-3 promotes the survival, proliferation and differentiation of neurons or hematopoietic cells, respectively. Withdrawal of these growth factors leads to cell death, as described above.

Interactions and regulation (reference wiring, genes placed by orthology):
  FASLG activates FAS.
  FAS activates FADD and DAXX.
  DAXX activates MAP3K5.
  MAP3K5 activates MAPK10/MAPK9/MAPK8 by phosphorylation.
  MAPK10/MAPK9/MAPK8 inhibits BCL2L1 and BCL2 by phosphorylation.
  MAPK10/MAPK9/MAPK8 activates BID.
  MAPK10/MAPK9/MAPK8 activates BAD, JUN and FOS by phosphorylation.
  BAD inhibits BCL2.
  BCL2 inhibits BAX and BAK1.
  BCL2L1 inhibits BAX and BAK1.
  FOS induces expression of TP53, FAS, FASLG, BCL2L11 and HRK.
  JUN induces expression of TP53, FAS, FASLG, BCL2L11 and HRK.
  FADD activates CASP8 and CASP10.
  CASP10 activates BID.
  CASP8 activates 127541990 [CASP6], CASP3, CASP7 and BID.
  127541990 [CASP6] inhibits LMNA/LMNB2/LMNB1 and ACTB group (ACTB, ACTG1, 127542395 [ACTB_G1], 127551984 [ACTB_G1], 127547611 [ACTB_G1]).
  CASP7 inhibits PARP1 group (PARP1, PARP2, PARP3, PARP4) and ACTB group.
  CASP3 inhibits SPTAN1, PARP1 group, DFFA and ACTB group.
  CFLAR inhibits CASP8 and CASP10.
  The complex of TRAF2 + ERN1 activates MAP3K5.
  EIF2AK3 phosphorylates EIF2S1.
  EIF2S1 activates ATF4.
  ATF4 induces expression of DDIT3.
  DDIT3 indirectly inhibits BCL2L1 and BCL2.
  Calcium cation activates CAPN1/CAPN2.
  CAPN1/CAPN2 activates 127554934 [CASP12].
  127554934 [CASP12] activates CASP3 and CASP7.
  127549370 [GZMB]/127549371 [GZMB] inhibits TUBA1C group (TUBA1C, TUBA4A, 127564152 [TUBA], 127562711 [TUBA], 127538419 [TUBA], 127538906 [TUBA], 127538907 [TUBA], 127545775 [TUBA], 127545800 [TUBA], 127553080 [TUBA]), MCL1, LMNA/LMNB2/LMNB1, PARP1 group and DFFA.
  127549370 [GZMB]/127549371 [GZMB] activates CASP3, CASP7, CASP8 and BID.
  TNF activates TNFRSF1A.
  TNFRSF1A activates the complex of FADD + TRADD and the complex of TRAF2 + RIPK1 + TRADD.
  The complex of FADD + TRADD activates CASP8 and CASP10.
  TRAF2 activates DAB2IP and MAP3K14.
  DAB2IP activates MAP3K5.
  MAP3K14 activates IKBKB/IKBKG by phosphorylation.
  IKBKB/IKBKG phosphorylates NFKBIA.
  NFKBIA dissociates from NFKB1/RELA.
  NFKB1/RELA induces expression of PTPN13, CFLAR, XIAP group (XIAP, BIRC5, 127554917 [BIRC2_3], 127554918 [BIRC2_3]), GADD45A/GADD45B/GADD45G, TRAF1/TRAF2, BCL2L1 and BCL2A1.
  The complex of CASP2 + PIDD1 activates BID.
  CTSB group (CTSB, CTSC, CTSD, CTSF, CTSH, CTSK, CTSO, CTSS, CTSW, CTSZ, 127543788 [CTSB], 127546809 [CTSL], 127561750 [CTSL], 127561737 [CTSL]) inhibits BCL2L1, BCL2 and XIAP group.
  CTSB group activates BID.
  XIAP group inhibits CASP9, CASP3 and CASP7.
  CASP9 inhibits PARP1 group.
  CASP9 activates 127541990 [CASP6], CASP3 and CASP7.
  MCL1 inhibits BCL2L11.
  BCL2L11 inhibits BCL2L1 and BCL2.
  BCL2L11 activates BAX.
  DIABLO inhibits XIAP group.
  HTRA2 inhibits XIAP group.
  ATM activates TP53 by phosphorylation.
  TP53 induces expression of BAK1, BAX, PIDD1, BID, APAF1, FAS and BBC3.
  BBC3 inhibits BCL2 and BCL2L1.
  127564362 [CYC]/127538855 [CYC]/127554527 [CYC] activates CASP9.
  127564362 [CYC]/127538855 [CYC]/127554527 [CYC] binds APAF1.
  APAF1 activates CASP9.
  NGF activates NTRK1.
  NTRK1 indirectly activates PIK3CD group (PIK3CD, PIK3CA, PIK3CB, PIK3R3, PIK3R1, PIK3R2) and HRAS group (HRAS, KRAS, NRAS, 127564364 [KRAS], 127564665 [KRAS], 127564858 [KRAS], 127564890 [KRAS], 127564892 [KRAS], 127541495 [KRAS], 127537819 [KRAS], 127537860 [KRAS], 127538037 [KRAS], 127538119 [KRAS], 127538128 [KRAS], 127538787 [KRAS], 127538953 [KRAS], 127539191 [KRAS], 127539349 [KRAS], 127539435 [KRAS], 127539441 [KRAS], 127541494 [NRAS], 127538788 [NRAS], 127538790 [NRAS], 127538791 [NRAS], 127538792 [NRAS], 127538794 [NRAS]).
  HRAS group activates RAF1.
  RAF1 activates MAP2K1/MAP2K2 by phosphorylation.
  MAP2K1/MAP2K2 activates MAPK3/MAPK1 by phosphorylation.
  MAPK3/MAPK1 indirectly induces expression of BCL2.
  PIK3CD group activates Phosphatidylinositol-3,4,5-trisphosphate.
  Phosphatidylinositol-3,4,5-trisphosphate activates PDPK1/127563028 [PDPK1].
  PDPK1/127563028 [PDPK1] activates AKT1/AKT2/AKT3 by phosphorylation.
  AKT1/AKT2/AKT3 inhibits BAD by phosphorylation.
  AKT1/AKT2/AKT3 activates IKBKB/IKBKG by phosphorylation.
  CSF2RB/127553686 [IL3RA]/127553694 [IL3RA] activates HRAS group.
  CSF2RB/127553686 [IL3RA]/127553694 [IL3RA] indirectly activates PIK3CD group.

Genes:
  TNFSF10 (127552879): tumor necrosis factor ligand superfamily member 10 [K04721]
  FASLG (127562897): tumor necrosis factor ligand superfamily member 6 isoform X1 [K04389]
  FAS (127552171): LOW QUALITY PROTEIN: tumor necrosis factor receptor superfamily member 6 [K04390]
  FADD (127540264): FAS-associated death domain protein [K02373]
  TNF (127559172): tumor necrosis factor superfamily, member 2 [K03156]
  TNFRSF1A (127538963): tumor necrosis factor receptor superfamily member 1A [K03158]
  TRADD (127547929): tumor necrosis factor receptor type 1-associated DEATH domain protein [K03171]
  CFLAR (127553230): CASP8 and FADD-like apoptosis regulator isoform X1 [K04724]
  CASP8 (127553228): caspase-8 isoform X1 [K04398; EC 3.4.22.61]
  CASP10 (127553229): caspase-10 [K04400; EC 3.4.22.63]
  127541990: caspase-6-like isoform X1 [K04396; EC 3.4.22.59]
  CASP3 (127542048): caspase-3 [K02187; EC 3.4.22.56]
  CASP7 (127551594): caspase-7 [K04397; EC 3.4.22.60]
  BID (127538163): BH3-interacting domain death agonist isoform X1 [K04726]
  BAX (127556582): apoptosis regulator BAX [K02159]
  BAK1 (127561143): bcl-2 homologous antagonist/killer isoform X1 [K14021]
  DIABLO (127545428): diablo IAP-binding mitochondrial protein [K10522]
  HTRA2 (127541189): serine protease HTRA2, mitochondrial [K08669; EC 3.4.21.108]
  127564362: cytochrome c, somatic [K08738]
  127538855: cytochrome c-like [K08738]
  127554527: cytochrome c 2-like [K08738]
  APAF1 (127564838): apoptotic protease-activating factor 1 [K02084]
  CASP9 (127555841): caspase-9 [K04399; EC 3.4.22.62]
  PRF1 (127552079): perforin-1 [K07818]
  127549370: granzyme B(G,H)-like [K01353; EC 3.4.21.79]
  127549371: granzyme-like protein 1 [K01353; EC 3.4.21.79]
  TUBA1C (127564084): tubulin alpha-1C chain [K07374]
  127564152: tubulin alpha-8 chain [K07374]
  127562711: tubulin alpha-8 chain [K07374]
  127538419: tubulin alpha-8 chain-like [K07374]
  127538906: tubulin alpha-1A chain [K07374]
  127538907: tubulin alpha-1B chain isoform X1 [K07374]
  127545775: tubulin alpha-3 chain [K07374]
  127545800: tubulin alpha-3 chain [K07374]
  127553080: tubulin alpha-1D chain isoform X1 [K07374]
  TUBA4A (127553081): tubulin alpha-4A chain [K07374]
  MCL1 (127559106): induced myeloid leukemia cell differentiation protein Mcl-1 isoform X1 [K02539]
  ACTB (127563434): actin, cytoplasmic 1 isoform X1 [K05692]
  127542395: actin, cytoplasmic 1-like [K05692]
  127551984: actin, cytoplasmic type 5 [K05692]
  ACTG1 (127560651): actin, cytoplasmic 2 [K05692]
  127547611: actin, cytoskeletal 4-like [K05692]
  SPTAN1 (127550857): spectrin alpha chain, non-erythrocytic 1 isoform X1 [K06114]
  LMNA (127559791): lamin [K12641]
  LMNB2 (127545138): lamin-B2 [K07611]
  LMNB1 (127560193): lamin-B1 isoform X1 [K07611]
  PARP1 (127559548): poly [ADP-ribose] polymerase 1 [K24070; EC 2.4.2.30]
  PARP2 (127549147): poly [ADP-ribose] polymerase 2 isoform X1 [K10798, K28005; EC 2.4.2.-, 2.4.2.30]
  PARP3 (127554154): protein mono-ADP-ribosyltransferase PARP3 [K10798; EC 2.4.2.-]
  PARP4 (127554770): protein mono-ADP-ribosyltransferase PARP4 isoform X1 [K10798; EC 2.4.2.-]
  DFFA (127555888): DNA fragmentation factor subunit alpha [K02310]
  DFFB (127555951): DNA fragmentation factor subunit beta isoform X1 [K02311; EC 3.-.-.-]
  ENDOG (127550867): endonuclease G, mitochondrial [K01173]
  AIFM1 (127542416): apoptosis-inducing factor 1, mitochondrial [K04727; EC 1.-.-.-]
  ERN1 (127560415): serine/threonine-protein kinase/endoribonuclease IRE1 [K08852; EC 2.7.11.1, 3.1.26.-]
  TRAF2 (127549124): TNF receptor-associated factor 2 isoform X1 [K03173; EC 2.3.2.27]
  ITPR1 (127551451): inositol 1,4,5-trisphosphate receptor type 1 isoform X1 [K04958]
  ITPR2 (127539174): inositol 1,4,5-trisphosphate receptor type 2 [K04959]
  ITPR3 (127561144): inositol 1,4,5-trisphosphate receptor type 3 isoform X1 [K04960]
  CAPN1 (127541787): calpain-1 catalytic subunit isoform X1 [K01367; EC 3.4.22.52]
  CAPN2 (127559523): calpain-2 catalytic subunit [K03853; EC 3.4.22.53]
  127554934: caspase-12-like isoform X1 [K04741; EC 3.4.22.-]
  EIF2AK3 (127547478): eukaryotic translation initiation factor 2-alpha kinase 3 [K08860; EC 2.7.11.1]
  EIF2S1 (127549650): eukaryotic translation initiation factor 2 subunit 1 [K03237]
  ATF4 (127538329): LOW QUALITY PROTEIN: cyclic AMP-dependent transcription factor ATF-4 [K04374]
  DDIT3 (127538074): DNA damage-inducible transcript 3 protein [K04452]
  127543788: cathepsin B-like [K01363; EC 3.4.22.1]
  CTSB (127548524): cathepsin B isoform X1 [K01363; EC 3.4.22.1]
  CTSC (127555164): dipeptidyl peptidase 1 [K01275; EC 3.4.14.1]
  CTSD (127541930): cathepsin D [K01379; EC 3.4.23.5]
  CTSF (127540320): cathepsin F [K01373; EC 3.4.22.41]
  CTSH (127551417): pro-cathepsin H isoform X1 [K01366; EC 3.4.22.16]
  CTSK (127559104): cathepsin K isoform X1 [K01371; EC 3.4.22.38]
  127546809: procathepsin L-like [K01365; EC 3.4.22.15]
  127561750: procathepsin L-like [K01365; EC 3.4.22.15]
  127561737: procathepsin L-like [K01365; EC 3.4.22.15]
  CTSO (127539995): cathepsin O [K01374; EC 3.4.22.42]
  CTSS (127559107): cathepsin S [K01368; EC 3.4.22.27]
  CTSW (127541795): cathepsin W isoform X1 [K08569; EC 3.4.22.-]
  CTSZ (127548966): cathepsin Z [K08568; EC 3.4.18.1]
  127554917: baculoviral IAP repeat-containing protein 2-like [K16060]
  127554918: baculoviral IAP repeat-containing protein 3-like isoform X1 [K16060]
  XIAP (127543223): E3 ubiquitin-protein ligase XIAP [K04725; EC 2.3.2.27]
  BIRC5 (127560698): baculoviral IAP repeat-containing protein 5 [K08731]
  BCL2L11 (127548399): bcl-2-like protein 11 isoform X1 [K16341]
  BCL2L1 (127550456): bcl-2-like protein 1 isoform X1 [K04570]
  BCL2 (127543678): apoptosis regulator Bcl-2 [K02161]
  DAXX (127561120): death domain-associated protein 6 [K02308]
  RIPK1 (127544228): receptor-interacting serine/threonine-protein kinase 1 isoform X1 [K02861; EC 2.7.11.1]
  DAB2IP (127550541): disabled homolog 2-interacting protein isoform X1 [K19901]
  MAP3K5 (127562250): mitogen-activated protein kinase kinase kinase 5 [K04426; EC 2.7.11.25]
  MAPK10 (127542137): mitogen-activated protein kinase 10 isoform X1 [K04440; EC 2.7.11.24]
  MAPK9 (127550306): mitogen-activated protein kinase 9 isoform X1 [K04440; EC 2.7.11.24]
  MAPK8 (127551815): mitogen-activated protein kinase 8 isoform X1 [K04440; EC 2.7.11.24]
  BAD (127540994): bcl2-associated agonist of cell death [K02158]
  JUN (127563247): transcription factor Jun [K04448]
  FOS (127549484): protein c-Fos [K04379]
  TP53 (127560870): cellular tumor antigen p53 isoform X1 [K04451]
  HRK (127545519): activator of apoptosis harakiri [K02512]
  MAP3K14 (127560369): mitogen-activated protein kinase kinase kinase 14 [K04466; EC 2.7.11.25]
  IKBKB (127548272): inhibitor of nuclear factor kappa-B kinase subunit beta [K07209; EC 2.7.11.10]
  IKBKG (127542289): NF-kappa-B essential modulator isoform X1 [K07210]
  NFKBIA (127549751): NF-kappa-B inhibitor alpha [K04734]
  NFKB1 (127541094): nuclear factor NF-kappa-B p105 subunit isoform X1 [K02580]
  RELA (127540746): transcription factor p65 isoform X1 [K04735]
  PTPN13 (127541095): LOW QUALITY PROTEIN: tyrosine-protein phosphatase non-receptor type 13 [K02374]
  GADD45A (127563174): growth arrest and DNA damage-inducible protein GADD45 alpha [K04402]
  GADD45B (127545137): growth arrest and DNA damage-inducible protein GADD45 beta [K04402]
  GADD45G (127552133): growth arrest and DNA damage-inducible protein GADD45 gamma [K04402]
  TRAF1 (127550532): TNF receptor-associated factor 1 [K03172]
  BCL2A1 (127547132): bcl-2-related protein A1 [K02162]
  ATM (127554958): serine-protein kinase ATM [K04728; EC 2.7.11.1]
  PIDD1 (127541737): p53-induced death domain-containing protein 1 [K10130]
  BBC3 (127556256): bcl-2-binding component 3 isoform X1 [K10132]
  CASP2 (127538416): LOW QUALITY PROTEIN: caspase-2 [K02186; EC 3.4.22.55]
  NGF (127559262): beta-nerve growth factor [K02582]
  NTRK1 (127559757): high affinity nerve growth factor receptor [K03176; EC 2.7.10.1]
  127553686: interleukin-3 receptor subunit alpha-like isoform X1 [K04737]
  127553694: interleukin-3 receptor subunit alpha-like [K04737]
  CSF2RB (127538147): cytokine receptor common subunit beta isoform X1 [K04738]
  PIK3CD (127555896): phosphatidylinositol 4,5-bisphosphate 3-kinase catalytic subunit delta isoform [K00922; EC 2.7.1.153]
  PIK3CA (127552891): phosphatidylinositol 4,5-bisphosphate 3-kinase catalytic subunit alpha isoform isoform X1 [K00922; EC 2.7.1.153]
  PIK3CB (127554245): phosphatidylinositol 4,5-bisphosphate 3-kinase catalytic subunit beta isoform [K00922; EC 2.7.1.153]
  PIK3R3 (127563398): phosphatidylinositol 3-kinase regulatory subunit gamma isoform X1 [K02649]
  PIK3R1 (127558297): phosphatidylinositol 3-kinase regulatory subunit alpha isoform X1 [K02649]
  PIK3R2 (127545225): phosphatidylinositol 3-kinase regulatory subunit beta [K02649]
  127563028: LOW QUALITY PROTEIN: 3-phosphoinositide-dependent protein kinase 1-like [K06276; EC 2.7.11.1]
  PDPK1 (127542756): 3-phosphoinositide-dependent protein kinase 1 isoform X1 [K06276; EC 2.7.11.1]
  AKT1 (127549861): RAC-alpha serine/threonine-protein kinase [K04456; EC 2.7.11.1]
  AKT2 (127556193): RAC-beta serine/threonine-protein kinase [K04456; EC 2.7.11.1]
  AKT3 (127559596): RAC-gamma serine/threonine-protein kinase isoform X1 [K04456; EC 2.7.11.1]
  HRAS (127540068): GTPase HRas [K02833]
  127564364: ras-like protein [K07827]
  127564665: ras-like protein [K07827]
  KRAS (127564806): GTPase KRas isoform X1 [K07827]
  127564858: GTPase KRas-like [K07827]
  127564890: ras-like protein [K07827]
  127564892: GTPase NRas-like [K07827]
  127541495: ras-like protein [K07827]
  127537819: GTPase NRas-like [K07827]
  127537860: GTPase NRas-like [K07827]
  127538037: ras-like protein [K07827]
  127538119: ras-like protein [K07827]
  127538128: LOW QUALITY PROTEIN: ras-like protein [K07827]
  127538787: ras-like protein [K07827]
  127538953: ras-like protein [K07827]
  127539191: ras-like protein [K07827]
  127539349: GTPase NRas-like [K07827]
  127539435: ras-like protein [K07827]
  127539441: ras protein let-60-like [K07827]
  127541494: ras-like protein [K07828]
  NRAS (127559280): GTPase NRas [K07828]
  127538788: GTPase NRas-like [K07828]
  127538790: GTPase NRas-like [K07828]
  127538791: GTPase NRas-like [K07828]
  127538792: GTPase NRas-like [K07828]
  127538794: GTPase NRas-like [K07828]
  RAF1 (127552087): RAF proto-oncogene serine/threonine-protein kinase isoform X1 [K04366; EC 2.7.11.1]
  MAP2K1 (127551242): dual specificity mitogen-activated protein kinase kinase 1 [K04368; EC 2.7.12.2]
  MAP2K2 (127544950): dual specificity mitogen-activated protein kinase kinase 2 [K04369; EC 2.7.12.2]
  MAPK3 (127556083): mitogen-activated protein kinase 3 [K04371; EC 2.7.11.24]
  MAPK1 (127545795): mitogen-activated protein kinase 1 isoform X1 [K04371; EC 2.7.11.24]

Compounds on the reference map, across all species:
Hydrogen peroxide; Calcium cation; Sphingosine; Phosphatidylinositol-3,4,5-trisphosphate

Related pathways:
  MAPK signaling pathway; Calcium signaling pathway; NF-kappa B signaling pathway; p53 signaling pathway; Protein processing in endoplasmic reticulum; PI3K-Akt signaling pathway; Natural killer cell mediated cytotoxicity; TNF signaling pathway
